KBase model GCF_000025325.1: Cysteine and methionine metabolism
Organism: Haloterrigena turkmenica DSM 5511
11 reactions and 16 genes.
The model file names no subsystems; reactions are grouped by the subsystem or pathway that their identifiers have in BiGG, VMH, KEGG or MetaCyc, so a group may be only a fragment of its pathway.

1. acetyl-CoA:L-serine O-acetyltransferase, EC 2.3.1.30
   Acetyl-CoA + L-Serine → CoA + O-Acetyl-L-serine  (cytosol)
   Genes: epsC and cysE and epsC
   KEGG R00586

2. O3-acetyl-L-serine:hydrogen-sulfide 2-amino-2-carboxyethyltransferase, EC 2.5.1.47, 2.5.1.65
   H2S + O-Acetyl-L-serine → Acetate + L-Cysteine  (cytosol)
   Genes: HTUR_RS08210 and cysK
   KEGG R00897

3. L-Cysteine hydrogen-sulfide-lyase (deaminating; pyruvate-forming), EC 4.1.99.1, 4.4.1.1, 4.4.1.28
   H2O + L-Cysteine → NH3 + Pyruvate + H+ + H2S  (cytosol)
   Genes: HTUR_RS11765 and HTUR_RS22525
   KEGG R00782

4. O4-succinyl-L-homoserine:hydrogen sulfide S-(3-amino-3-carboxypropyl)transferase, EC 2.5.1.-, 2.5.1.48
   H2S + O-Succinyl-L-homoserine → Succinate + Homocysteine  (cytosol)
   Genes: HTUR_RS05015 and HTUR_RS00325 and HTUR_RS03155
   KEGG R01288

5. 5-Methyltetrahydropteroyltri-L-glutamate:L-homocysteine S-methyltransferase, EC 2.1.1.14
   Homocysteine + 5-Methyltetrahydropteroyltri-L-glutamate ⇌ L-Methionine + Tetrahydropteroyltri-L-glutamate  (cytosol)
   Genes: HTUR_RS11810 and HTUR_RS11815
   KEGG R04405

6. ATP:L-methionine S-adenosyltransferase, EC 2.5.1.6
   H2O + ATP + L-Methionine → Phosphate + PPi + S-Adenosyl-L-methionine + H+  (cytosol)
   Genes: HTUR_RS08185
   KEGG R00177

7. L-methionine:oxidized-thioredoxin S-oxidoreductase, EC 1.8.4.13, 1.8.4.14
   H2O + L-Methionine + trdox ⇌ L-Methionine S-oxide + trdrd  (cytosol)
   Genes: HTUR_RS11455 and msrA
   KEGG R02025

8. O-acetyl-L-homoserine acetate-lyase (L-homocysteine forming)
   H2S2O3 + O-Acetyl-L-homoserine + trdrd → Acetate + H+ + Sulfite + Homocysteine + trdox  (cytosol)
   Genes: HTUR_RS03155 and HTUR_RS00325 and HTUR_RS05015
   KEGG R02026

9. S-Adenosyl-L-homocysteine hydrolase, EC 3.3.1.1
   H2O + S-Adenosyl-homocysteine ⇌ Homocysteine + Adenosine  (cytosol)
   Genes: HTUR_RS00730
   KEGG R00192

10. O-acetyl-L-homoserine:hydrogen sulfide S-(3-amino-3-carboxypropyl)transferase, EC 2.5.1.49, 4.2.99.10
   H2S + O-Acetyl-L-homoserine → Acetate + Homocysteine  (cytosol)
   Genes: HTUR_RS03155 and HTUR_RS00325 and HTUR_RS05015
   KEGG R01287

11. Acetyl-CoA:L-homoserine O-acetyltransferase, EC 2.3.1.31
   Acetyl-CoA + L-Homoserine → CoA + O-Acetyl-L-homoserine  (cytosol)
   Genes: metX
   KEGG R01776